# HIF-1 signaling pathway - Bubalus bubalis (water buffalo)
KEGG pathway bbub04066
Organism: Bubalus bubalis (water buffalo) (Eukaryotes > Animals > Mammals > Artiodactyla)
The steps and any description are KEGG's general ones. This genome's genes are matched to them by orthology.
Class: Environmental Information Processing > Signal transduction

[Interactions and regulation (reference wiring, genes placed by orthology)]
  IL6 activates IL6R.
  IL6R indirectly activates STAT3.
  STAT3 induces expression of HIF1A.
  IFNG activates IFNGR1/IFNGR2.
  IFNGR1/IFNGR2 indirectly activates RELA/NFKB1.
  RELA/NFKB1 induces expression of HIF1A.
  INS/EGF/IGF1 activates INSR group (INSR, EGFR, IGF1R, ERBB2).
  INSR group indirectly activates MAP2K1/MAP2K2 and PIK3CA group (PIK3CA, PIK3CB, PIK3CD, PIK3R2, PIK3R1, 102395384 [PIK3R1_2_3]).
  MAP2K1/MAP2K2 activates MAPK1/MAPK3.
  MAPK1/MAPK3 activates MKNK1/MKNK2.
  MAPK1/MAPK3 inhibits EIF4EBP1.
  MKNK1/MKNK2 activates EIF4E2/EIF4E/EIF4E1B.
  EIF4EBP1 inhibits EIF4E2/EIF4E/EIF4E1B.
  PIK3CA group activates AKT3/AKT1/AKT2.
  AKT3/AKT1/AKT2 indirectly activates MTOR.
  MTOR activates RPS6KB1/RPS6KB2.
  MTOR inhibits EIF4EBP1.
  RPS6KB1/RPS6KB2 activates RPS6/102390972 [RP-S6e].
  Lipopolysaccharide activates TLR4.
  TLR4 indirectly activates RELA/NFKB1.
  The complex of VHL + RBX1 + ELOB + ELOC/102416077 [ELOC] inhibits HIF1A by ubiquitination.
  Nitric oxide inhibits EGLN1/EGLN3/EGLN2.
  EGLN1/EGLN3/EGLN2 activates HIF1A.
  Oxygen activates EGLN1/EGLN3/EGLN2.
  Fe2+ activates EGLN1/EGLN3/EGLN2.
  The complex of ARNT + EP300/CREBBP + HIF1A induces expression of TIMP1, LTBR, EPO, 102400938 [TF]/102402015 [TF], TFRC, VEGFA, FLT1, EGF, SERPINE1, ANGPT1/ANGPT2/ANGPT4, TEK, EDN1, NOS2, NOS3, HMOX1, NPPA, SLC2A1, PDK1, HK1 group (HK1, HKDC1, HK3, HK2), PFKM/PFKP/PFKL, GAPDH, ALDOA/ALDOC/ALDOB, PGK1/PGK2, PFKFB3, LDHAL6B group (LDHAL6B, LDHB, 102397871 [LDH], 102412044 [LDH], 102412587 [LDH]), BCL2, CDKN1A/CDKN1B and ENO2/ENO1/ENO3.
  Ascorbate activates EGLN1/EGLN3/EGLN2.
  2-Oxoglutarate activates EGLN1/EGLN3/EGLN2.
  CYBB activates Superoxide.
  Superoxide activates PLCG1/PLCG2.
  PLCG1/PLCG2 activates Diacylglycerol and D-myo-Inositol 1,4,5-trisphosphate.
  Diacylglycerol activates PRKCA/PRKCB/PRKCG.
  PRKCA/PRKCB/PRKCG activates MTOR.
  PRKCA/PRKCB/PRKCG inhibits EGLN1/EGLN3/EGLN2.
  Calcium cation activates CAMK2G group (CAMK2G, CAMK2B, CAMK2A, CAMK2D).
  CAMK2G group activates EP300/CREBBP.
  PDK1 inhibits PDHA2/PDHA1/PDHB by phosphorylation.

[Genes]
  LDHAL6B (102394229): L-lactate dehydrogenase A-like 6B [K00016; EC 1.1.1.27]
  102397871: LOW QUALITY PROTEIN: L-lactate dehydrogenase A chain-like [K00016; EC 1.1.1.27]
  LDHB (102408470): L-lactate dehydrogenase B chain isoform X1 [K00016; EC 1.1.1.27]
  102412044: L-lactate dehydrogenase A chain isoform X2 [K00016; EC 1.1.1.27]
  102412587: L-lactate dehydrogenase C chain isoform X3 [K00016; EC 1.1.1.27]
  GAPDH (102404028): glyceraldehyde-3-phosphate dehydrogenase [K00134; EC 1.2.1.12]
  PDHA2 (102392177): pyruvate dehydrogenase E1 component subunit alpha, testis-specific form, mitochondrial [K00161; EC 1.2.4.1]
  PDHA1 (102416487): pyruvate dehydrogenase E1 component subunit alpha, somatic form, mitochondrial [K00161; EC 1.2.4.1]
  PDHB (102402497): pyruvate dehydrogenase E1 component subunit beta, mitochondrial [K00162; EC 1.2.4.1]
  HMOX1 (123465680): heme oxygenase 1 [K00510; EC 1.14.14.18]
  HK1 (102406489): hexokinase-1 isoform X1 [K00844; EC 2.7.1.1]
  HKDC1 (102407034): hexokinase HKDC1 [K00844; EC 2.7.1.1]
  HK3 (102408948): hexokinase-3 [K00844; EC 2.7.1.1]
  HK2 (102414046): hexokinase-2 [K00844; EC 2.7.1.1]
  PFKM (102394383): ATP-dependent 6-phosphofructokinase, muscle type isoform X1 [K00850; EC 2.7.1.11]
  PFKP (102400527): ATP-dependent 6-phosphofructokinase, platelet type [K00850; EC 2.7.1.11]
  PFKL (102410841): ATP-dependent 6-phosphofructokinase, liver type [K00850; EC 2.7.1.11]
  PIK3CA (102400519): phosphatidylinositol 4,5-bisphosphate 3-kinase catalytic subunit alpha isoform [K00922; EC 2.7.1.153]
  PIK3CB (102404165): phosphatidylinositol 4,5-bisphosphate 3-kinase catalytic subunit beta isoform isoform X1 [K00922; EC 2.7.1.153]
  PIK3CD (102404610): phosphatidylinositol 4,5-bisphosphate 3-kinase catalytic subunit delta isoform isoform X1 [K00922; EC 2.7.1.153]
  PGK1 (102392495): phosphoglycerate kinase 1 [K00927; EC 2.7.2.3]
  PGK2 (102394421): phosphoglycerate kinase 2 [K00927; EC 2.7.2.3]
  PFKFB3 (102403911): 6-phosphofructo-2-kinase/fructose-2,6-bisphosphatase 3 isoform X4 [K01103; EC 2.7.1.105, 3.1.3.46]
  PLCG1 (102400354): 1-phosphatidylinositol 4,5-bisphosphate phosphodiesterase gamma-1 isoform X2 [K01116; EC 3.1.4.11]
  ALDOA (102400602): fructose-bisphosphate aldolase A isoform X1 [K01623; EC 4.1.2.13]
  ALDOC (102402072): fructose-bisphosphate aldolase C [K01623; EC 4.1.2.13]
  ALDOB (102402317): fructose-bisphosphate aldolase B [K01623; EC 4.1.2.13]
  ENO2 (102389367): gamma-enolase [K01689; EC 4.2.1.11]
  ENO1 (102400524): alpha-enolase isoform X1 [K01689; EC 4.2.1.11]
  ENO3 (102413593): beta-enolase isoform X1 [K01689; EC 4.2.1.11]
  BCL2 (102402077): apoptosis regulator Bcl-2 isoform X3 [K02161]
  NFKB1 (102403930): nuclear factor NF-kappa-B p105 subunit isoform X2 [K02580]
  102395384: phosphoinositide-3-kinase regulatory subunit alpha/beta/delta [K02649]
  PIK3R2 (102404517): phosphatidylinositol 3-kinase regulatory subunit beta isoform X1 [K02649]
  PIK3R1 (102415109): phosphatidylinositol 3-kinase regulatory subunit alpha isoform X1 [K02649]
  PRKCA (102415611): protein kinase C alpha type isoform X4 [K02677; EC 2.7.11.13]
  102390972: LOW QUALITY PROTEIN: 40S ribosomal protein S6-like [K02991]
  RPS6 (102416178): 40S ribosomal protein S6 [K02991]
  LTBR (102400684): LOW QUALITY PROTEIN: tumor necrosis factor receptor superfamily member 3 [K03159]
  EIF4E2 (102394448): translation initiation factor 4E [K03259]
  EIF4E (102401854): translation initiation factor 4E [K03259]
  EIF4E1B (102403419): translation initiation factor 4E [K03259]
  RBX1 (102414522): E3 ubiquitin-protein ligase RBX1 [K03868; EC 2.3.2.32]
  CUL2 (102398933): cullin 2 [K03870]
  VHL (102411667): von Hippel-Lindau disease tumor supressor [K03871]
  ELOC (102391964): elongin-C [K03872]
  102416077: elongin-C [K03872]
  ELOB (102415808): elongin-B [K03873]
  SERPINE1 (102391372): plasminogen activator inhibitor 1 [K03982]
  EGF (102416325): LOW QUALITY PROTEIN: pro-epidermal growth factor [K04357]
  EGFR (102398103): epidermal growth factor receptor [K04361; EC 2.7.10.1]
  MAP2K1 (102396842): dual specificity mitogen-activated protein kinase kinase 1 isoform X1 [K04368; EC 2.7.12.2]
  MAP2K2 (102401744): dual specificity mitogen-activated protein kinase kinase 2 isoform X1 [K04369; EC 2.7.12.2]
  MAPK1 (102396206): mitogen-activated protein kinase 1 isoform X1 [K04371; EC 2.7.11.24]
  MAPK3 (102403296): mitogen-activated protein kinase 3 [K04371; EC 2.7.11.24]
  MKNK1 (102389846): MAP kinase-interacting serine/threonine-protein kinase 1 isoform X2 [K04372; EC 2.7.11.1]
  MKNK2 (102414922): MAP kinase-interacting serine/threonine-protein kinase 2 isoform X3 [K04372; EC 2.7.11.1]
  AKT3 (102391021): RAC-gamma serine/threonine-protein kinase isoform X4 [K04456; EC 2.7.11.1]
  AKT1 (102397969): RAC-alpha serine/threonine-protein kinase isoform X1 [K04456; EC 2.7.11.1]
  AKT2 (102398761): RAC-beta serine/threonine-protein kinase [K04456; EC 2.7.11.1]
  EP300 (102394197): histone acetyltransferase p300 isoform X4 [K04498; EC 2.3.1.48]
  CREBBP (102403750): CREB-binding protein isoform X1 [K04498; EC 2.3.1.48]
  CAMK2G (102389415): calcium/calmodulin-dependent protein kinase type II subunit gamma isoform X19 [K04515; EC 2.7.11.17]
  CAMK2B (102396037): calcium/calmodulin-dependent protein kinase type II subunit beta isoform X1 [K04515; EC 2.7.11.17]
  CAMK2A (102397549): calcium/calmodulin-dependent protein kinase type II subunit alpha isoform X1 [K04515; EC 2.7.11.17]
  CAMK2D (102416446): calcium/calmodulin-dependent protein kinase type II subunit delta isoform X7 [K04515; EC 2.7.11.17]
  INS (102396436): insulin [K04526]
  INSR (102391024): insulin receptor isoform X1 [K04527; EC 2.7.10.1]
  IFNG (102416494): interferon gamma precursor [K04687]
  RPS6KB1 (102402840): ribosomal protein S6 kinase beta-1 isoform X4 [K04688; EC 2.7.11.1]
  RPS6KB2 (102413442): ribosomal protein S6 kinase beta-2 [K04688; EC 2.7.11.1]
  STAT3 (102414888): signal transducer and activator of transcription 3 isoform X1 [K04692]
  RELA (102397938): transcription factor P65 [K04735]
  IL6R (102411639): interleukin-6 receptor subunit alpha isoform X3 [K05055]
  ERBB2 (102398312): receptor tyrosine-protein kinase ErbB-2 [K05083; EC 2.7.10.1]
  IGF1R (102403092): insulin-like growth factor 1 receptor isoform X2 [K05087; EC 2.7.10.1]
  FLT1 (102410059): vascular endothelial growth factor receptor 1 isoform X2 [K05096; EC 2.7.10.1]
  TEK (102395572): angiopoietin-1 receptor isoform X2 [K05121; EC 2.7.10.1]
  IFNGR1 (102410135): interferon gamma receptor 1 [K05132]
  IFNGR2 (102393764): interferon gamma receptor 2 [K05133]
  IL6 (102415101): interleukin-6 isoform X1 [K05405]
  EPO (102397778): erythropoietin [K05437]
  VEGFA (102396324): vascular endothelial growth factor A [K05448]
  IGF1 (102392528): insulin-like growth factor I isoform X6 [K05459]
  ANGPT1 (102401672): angiopoietin 1 [K05465]
  ANGPT2 (102412552): angiopoietin-2 [K05466]
  ANGPT4 (102416499): angiopoietin 4 [K05467]
  PLCG2 (102396307): 1-phosphatidylinositol 4,5-bisphosphate phosphodiesterase gamma-2 [K05859; EC 3.1.4.11]
  TFRC (102407099): transferrin receptor protein 1 isoform X1 [K06503]
  CDKN1B (102406138): cyclin-dependent kinase inhibitor 1B [K06624]
  CDKN1A (102403077): cyclin-dependent kinase inhibitor 1 [K06625]
  MTOR (102407977): serine/threonine-protein kinase mTOR [K07203; EC 2.7.11.1]
  EIF4EBP1 (112582961): eukaryotic translation initiation factor 4E-binding protein 1 [K07205]
  SLC2A1 (102392377): solute carrier family 2, facilitated glucose transporter member 1 isoform X1 [K07299]
  HIF1A (102392717): hypoxia-inducible factor 1-alpha isoform X2 [K08268]
  EPAS1 (102405150): endothelial PAS domain-containing protein 1 [K09095]
  ARNT (102407029): aryl hydrocarbon receptor nuclear translocator isoform X2 [K09097]
  EGLN1 (102400098): hypoxia-inducible factor prolyl hydroxylase [K09592; EC 1.14.11.29]
  EGLN3 (102402360): hypoxia-inducible factor prolyl hydroxylase [K09592; EC 1.14.11.29]
  EGLN2 (102409464): hypoxia-inducible factor prolyl hydroxylase [K09592; EC 1.14.11.29]
  TLR4 (102407022): toll-like receptor 4 precursor [K10160]
  PDK1 (102416388): pyruvate dehydrogenase (acetyl-transferring) kinase isozyme 1, mitochondrial isoform X2 [K12077; EC 2.7.11.2]
  NPPA (123465754): natriuretic peptides A [K12334]
  NOS2 (102401026): nitric oxide synthase, inducible isoform X1 [K13241; EC 1.14.13.39]
  NOS3 (102408451): nitric oxide synthase, endothelial [K13242; EC 1.14.13.39]
  102400938: inhibitor of carbonic anhydrase isoform X2 [K14736]
  102402015: serotransferrin [K14736]
  EDN1 (102408650): endothelin-1 [K16366]
  TIMP1 (102391748): metalloproteinase inhibitor 1 [K16451]
  PRKCB (102407189): protein kinase C beta type isoform X2 [K19662; EC 2.7.11.13]
  PRKCG (102397646): protein kinase C gamma type [K19663; EC 2.7.11.13]
  CYBB (102415288): NADPH oxidase 2 [K21421; EC 1.-.-.-]
